(R)-pantothenate biosynthesis in Trichococcus pasteurii

Class: Cofactor biosynthesis. Proteins placed by automatic annotation (unreviewed entries).

Sub-pathway: (R)-pantoate from 3-methyl-2-oxobutanoate
Step 1 of 2: 3-methyl-2-oxobutanoate hydroxymethyltransferase (EC 2.1.2.11). Genes: panB (TPAS_508, A0A1W1ICW3)
  (6R)-5,10-methylene-5,6,7,8-tetrahydrofolate + 3-methyl-2-oxobutanoate + H2O = 2-dehydropantoate + (6S)-5,6,7,8-tetrahydrofolate [RHEA:11824]
Step 2 of 2: 2-dehydropantoate 2-reductase (EC 1.1.1.169). Genes: TPAS_1146 (A0A1W1IEN7)
  (R)-pantoate + NADP(+) = 2-dehydropantoate + NADPH + H(+) [RHEA:16233]

Sub-pathway: beta-alanine from L-aspartate
Step 1 of 1: aspartate 1-decarboxylase (EC 4.1.1.11). Genes: panD (TPAS_506, A0A1W1ICT4)
  L-aspartate + H(+) = beta-alanine + CO2 [RHEA:19497]

Sub-pathway: (R)-pantothenate from (R)-pantoate and beta-alanine
Step 1 of 1: pantoate--beta-alanine ligase (AMP-forming) (EC 6.3.2.1). Genes: panC (TPAS_507, A0A1W1ICW4)
  (R)-pantoate + beta-alanine + ATP = (R)-pantothenate + AMP + diphosphate + H(+) [RHEA:10912]
